MapMan bin: Solute transport > carrier-mediated transport > APC superfamily > NCS-2 family > purine transporter (AZG)
Species: Aquilegia oxysepala
Database: MapMan bin assignment (PLAZA 5.0)
Identifier: 24.2.3.3.1
Parent bin: Solute transport > carrier-mediated transport > APC superfamily > NCS-2 family

Genes assigned to this bin (2):
- Aqoxy4G02355
- Aqoxy5G03593
